Nitrogen metabolism - Pseudoalteromonas espejiana
KEGG pathway pea00910
Organism: Pseudoalteromonas espejiana (Prokaryotes > Bacteria > other Gammaproteobacteria > Pseudoalteromonas)
Genes are placed on KEGG's reference pathway by orthology. The organism may not use every step.
Class: Metabolism > Energy metabolism

[Assimilatory nitrate reduction, nitrate => ammonia (module M00531, partly present)]
Step 1: Nitrate <=> Nitrite. Nitrite + Acceptor + H2O <=> Nitrate + Reduced acceptor (R00798, EC 1.7.99.-). Catalysed by assimilatory nitrate reductase catalytic subunit: nasA (PESP_a1618).
Step 2: Nitrite => Ammonia. Ammonia + 3 NAD+ + 2 H2O <=> Nitrite + 3 NADH + 3 H+ (R00787, EC 1.7.1.15). Catalysed by nitrite reductase (NADH) large subunit: PESP_a1616, nirB (PESP_a1633); nitrite reductase (NADH) small subunit: nirD (PESP_a1632).

[Further reactions]
- Ammonia => L-Glutamine. ATP + L-Glutamate + Ammonia <=> ADP + Orthophosphate + L-Glutamine (R00253, EC 6.3.1.2). Catalysed by glutamine synthetase: glnA (PESP_a0210).
- L-Glutamate <=> Ammonia. L-Glutamate + NAD+ + H2O <=> 2-Oxoglutarate + Ammonia + NADH + H+ (R00243, EC 1.4.1.2). Catalysed by glutamate dehydrogenase: PESP_a2088.
- L-Glutamate <=> Ammonia. L-Glutamate + NADP+ + H2O <=> 2-Oxoglutarate + Ammonia + NADPH + H+ (R00248, EC 1.4.1.13). Catalysed by glutamate synthase (NADPH) large chain: gltB (PESP_a2391); glutamate synthase (NADPH) small chain: gltD (PESP_a2390).
- L-Glutamine => L-Glutamate. 2 L-Glutamate + NADP+ <=> L-Glutamine + 2-Oxoglutarate + NADPH + H+ (R00114, EC 1.4.1.13). Catalysed by glutamate synthase (NADPH) large chain: gltB; glutamate synthase (NADPH) small chain: gltD.
- CO2 => HCO3-. HCO3- + H+ <=> CO2 + H2O (R10092, EC 4.2.1.1). Catalysed by carbonic anhydrase: cynT (PESP_a0315), cynT (PESP_a2228).

[Other genes on the map]
- narK (PESP_a1613): MFS transporter, NNP family, nitrate/nitrite transporter [K02575]
